Organism: Marixanthomonas SCSIO 43207, genome GCF_019904255.1 (Bacteroidota); 8 of 12 orthologous groups of one pathway present.

- AtpA, FoF1-type ATP synthase, alpha subunit (COG0056; EC 7.1.2.2): INR76_RS03805 (WP_223109336.1, 526 aa)
- AtpD, FoF1-type ATP synthase, beta subunit (COG0055; EC 7.1.2.2): INR76_RS03065 (WP_223109192.1, 501 aa)
- AtpG, FoF1-type ATP synthase, gamma subunit (COG0224; EC 7.1.2.2): INR76_RS03800 (WP_223109335.1, 290 aa)
- AtpH, FoF1-type ATP synthase, delta subunit (COG0712; EC 7.1.2.2): INR76_RS03810 (WP_223109337.1, 178 aa)
- AtpC, FoF1-type ATP synthase, epsilon subunit (COG0355; EC 7.1.2.2): INR76_RS03060 (WP_223109191.1, 91 aa)
- AtpB, FoF1-type ATP synthase, membrane subunit a (COG0356; EC 7.1.2.2): INR76_RS03825 (WP_223109339.1, 363 aa)
- AtpF, FoF1-type ATP synthase, membrane subunit b or b' (COG0711; EC 7.1.2.2): INR76_RS03815 (WP_223109338.1, 166 aa)
- AtpE, FoF1-type ATP synthase, membrane subunit c/Archaeal/vacuolar-type H+-ATPase, subunit K (COG0636; EC 7.1.2.2): INR76_RS03820 (WP_117158138.1, 63 aa)
Not found in this genome: AtpI (COG3312), AtpZ (COG5336), Atp1 (COG5756), AtpR (COG5757)

Pathway or system: FoF1-type ATP synthase.
